MapMan bin: Amino acid metabolism > amino acid racemization > PLP-independent amino acid racemase
Species: Solanum lycopersicum
Database: MapMan bin assignment (MapMan store resource 539)
Identifier: 4.7.2
Parent bin: Amino acid metabolism > amino acid racemization

Genes assigned to this bin (1):
- Solyc09g064940
